Organism: Arabidopsis halleri
Source: PlantRegMap
Method: promoter motif matches that lie in conserved elements or pass the FunTFBS conservation filter

Targets with a functional binding site (FunTFBS) (21):
Araha.8175s0022, Araha.10616s0007, Araha.18278s0002, Araha.17267s0002, Araha.13526s0007, Araha.18846s0003, Araha.5940s0003, Araha.1306s0005, Araha.0118s0003, Araha.24952s0005, Araha.13521s0004, Araha.17647s0002, Araha.1602s0005, Araha.4507s0011, Araha.26664s0004, Araha.4504s0004, Araha.3055s0006, Araha.12210s0020, Araha.3696s0023, Araha.23599s0006, Araha.23747s0002

Targets with a motif in a conserved element (87):
Araha.0393s0009, Araha.0443s0006, Araha.0858s0004, Araha.1084s0001, Araha.1084s0053, Araha.10968s0005, Araha.11221s0003, Araha.11287s0004, Araha.11372s0007, Araha.11630s0002, Araha.12224s0006, Araha.12619s0010, Araha.1264s0005, Araha.1264s0006, Araha.13178s0017, Araha.13335s0001, Araha.13335s0002, Araha.13578s0003, Araha.13672s0001, Araha.13692s0008, Araha.13949s0012, Araha.14007s0001, Araha.14524s0001, Araha.14813s0002, Araha.15345s0003,
Araha.15383s0006, Araha.16057s0008, Araha.1635s0007, Araha.17962s0004, Araha.1861s0001, Araha.18890s0006, Araha.1906s0015, Araha.19321s0009, Araha.19354s0002, Araha.19466s0008, Araha.20392s0003, Araha.20637s0002, Araha.2117s0004, Araha.22349s0007, Araha.2296s0004, Araha.23115s0001, Araha.23208s0012, Araha.23363s0002, Araha.24127s0017, Araha.24337s0001, Araha.25686s0001, Araha.26207s0003, Araha.26289s0004, Araha.26867s0004, Araha.27603s0004,
Araha.2866s0003, Araha.3034s0015, Araha.3034s0034, Araha.3063s0002, Araha.3403s0009, Araha.34230s0003, Araha.34335s0003, Araha.34438s0009, Araha.34789s0004, Araha.37560s0001, Araha.40600s0004, Araha.40718s0002, Araha.4531s0019, Araha.46415s0003, Araha.4706s0016, Araha.4837s0005, Araha.48458s0002, Araha.4965s0002, Araha.5052s0032, Araha.53259s0001, Araha.5579s0003, Araha.57029s0001, Araha.5854s0010, Araha.5942s0004, Araha.5942s0005,
Araha.6051s0001, Araha.6236s0017, Araha.64658s0001, Araha.6785s0001, Araha.6785s0002, Araha.6997s0010, Araha.7363s0009, Araha.7767s0010, Araha.7834s0009, Araha.8237s0003, Araha.8409s0006, Araha.9536s0008

Regulon: Araha.3284s0019 targets
